Carbohydrate-active enzymes of one genome, by CAZy family (locus or protein name [GenBank protein]).
Glycoside Hydrolases (GH) in 151 proteins; GlycosylTransferases (GT) in 94 proteins; Polysaccharide Lyases (PL) in 3 proteins; Carbohydrate Esterases (CE) in 6 proteins; Carbohydrate-Binding Modules (CBM) in 29 proteins

GH2 (12): E0L14_20865 [QCT79707.1]; E0L14_05830 [QCT76947.1]; E0L14_13325 [QCT78327.1]; E0L14_13350 [QCT78332.1]; E0L14_05590 [QCT76903.1]; E0L14_04975 [QCT76786.1]; E0L14_20220 [QCT79584.1]; E0L14_05610 [QCT76907.1]; E0L14_04335 [QCT76667.1]; E0L14_08555 [QCT77449.1]; E0L14_08530 [QCT77444.1]; E0L14_12585 [QCT78186.1]
GH2+CBM32 (2): E0L14_07080 [QCT77174.1]; E0L14_14040 [QCT78461.1]
GH3 (10): E0L14_19280 [QCT79413.1]; E0L14_03085 (BglX) [QCT76444.1]; E0L14_06780 [QCT77119.1]; E0L14_05580 [QCT76901.1]; E0L14_05890 (BglX) [QCT76958.1]; E0L14_19305 [QCT79418.1]; E0L14_08040 [QCT77352.1]; E0L14_08575 [QCT77453.1]; E0L14_06785 [QCT77120.1]; E0L14_08085 [QCT77360.1]
GH5 (1): E0L14_08080 [QCT77359.1]
GH13 (4): E0L14_20300 (PulA) [QCT79600.1]; E0L14_16195 [QCT78855.1]; E0L14_20035 [QCT80241.1]; E0L14_20475 [QCT79633.1]
GH16 (6): E0L14_12190 [QCT78111.1]; E0L14_20375 [QCT79613.1]; E0L14_02435 [QCT76326.1]; E0L14_02425 [QCT76324.1]; E0L14_07375 [QCT77229.1]; E0L14_02910 [QCT76409.1]
GH18 (2): E0L14_10805 [QCT77866.1]; E0L14_22055 [QCT79919.1]
GH20 (12): E0L14_13310 [QCT78324.1]; E0L14_20240 [QCT79588.1]; E0L14_20275 [QCT79595.1]; E0L14_15375 [QCT78704.1]; E0L14_23065 [QCT80104.1]; E0L14_09075 [QCT77547.1]; E0L14_13330 [QCT78328.1]; E0L14_05835 [QCT76948.1]; E0L14_07575 [QCT77265.1]; E0L14_13340 [QCT78330.1]; E0L14_02430 [QCT76325.1]; E0L14_20225 [QCT79585.1]
GH23 (2): E0L14_19975 [QCT79539.1]; E0L14_21810 [QCT79872.1]
GH23+CBM50 (1): E0L14_07705 [QCT77289.1]
GH25 (1): E0L14_19460 [QCT79442.1]
GH26 (2): E0L14_08110 [QCT77365.1]; E0L14_08075 [QCT77358.1]
GH27 (2): E0L14_11335 [QCT77960.1]; E0L14_03190 [QCT76463.1]
GH27+CBM35 (1): E0L14_05330 [QCT76854.1]
GH29 (8): E0L14_21090 [QCT79750.1]; E0L14_08310 [QCT77404.1]; E0L14_07550 [QCT77260.1]; E0L14_20845 [QCT79703.1]; E0L14_20215 [QCT79583.1]; E0L14_22960 [QCT80085.1]; E0L14_08280 [QCT77399.1]; E0L14_04330 [QCT76666.1]
GH30 (1): E0L14_11765 [QCT78038.1]
GH31 (3): E0L14_10900 [QCT77881.1]; E0L14_10215 [QCT77756.1]; E0L14_06705 [QCT77105.1]
GH31+CBM32 (1): E0L14_09595 [QCT77646.1]
GH32 (2): E0L14_03935 [QCT76590.1]; E0L14_20710 [QCT79678.1]
GH33 (1): E0L14_00480 [QCT75991.1]
GH35 (3): E0L14_00940 [QCT76075.1]; E0L14_07085 [QCT77175.1]; E0L14_02445 [QCT76327.1]
GH35+CBM32 (1): E0L14_00270 [QCT75953.1]
GH36 (3): E0L14_08275 [QCT77398.1]; E0L14_06700 [QCT77104.1]; E0L14_05355 [QCT76859.1]
GH38 (1): E0L14_05625 [QCT76910.1]
GH43 (8): E0L14_03060 [QCT76439.1]; E0L14_05650 [QCT76915.1]; E0L14_22830 [QCT80060.1]; E0L14_05725 (fragment) [QCT80145.1]; E0L14_10225 [QCT77758.1]; E0L14_05605 [QCT76906.1]; E0L14_05710 [QCT76925.1]; E0L14_05575 [QCT76900.1]
GH43+CBM6 (1): E0L14_05705 [QCT76924.1]
GH43+CBM91 (1): E0L14_07090 [QCT77176.1]
GH51+GH120 (1): E0L14_19275 [QCT79412.1]
GH57 (1): E0L14_08895 [QCT77514.1]
GH65 (1): E0L14_20550 [QCT79648.1]
GH73+CBM50+CBM50 (1): E0L14_11390 [QCT77971.1]
GH76 (3): E0L14_05585 [QCT76902.1]; E0L14_05670 [QCT76917.1]; E0L14_21480 [QCT79812.1]
GH78 (2): E0L14_06940 [QCT77149.1]; E0L14_05785 [QCT76938.1]
GH84 (1): E0L14_00970 [QCT76078.1]
GH88 (1): E0L14_05845 [QCT80147.1]
GH89 (1): E0L14_07245 [QCT77204.1]
GH92 (8): E0L14_05685 [QCT76920.1]; E0L14_07520 [QCT77255.1]; E0L14_07645 [QCT77278.1]; E0L14_21055 [QCT79743.1]; E0L14_13345 [QCT78331.1]; E0L14_07665 [QCT77282.1]; E0L14_00220 [QCT75943.1]; E0L14_07650 [QCT77279.1]
GH95 (3): E0L14_03530 [QCT76523.1]; E0L14_08550 [QCT77448.1]; E0L14_07065 [QCT77171.1]
GH97 (4): E0L14_21450 [QCT79806.1]; E0L14_10780 [QCT77862.1]; E0L14_10010 [QCT77718.1]; E0L14_00790 [QCT76045.1]
GH109 (2): E0L14_08650 [QCT77467.1]; E0L14_08540 [QCT77446.1]
GH110 (2): E0L14_08500 (GlaB) [QCT77438.1]; E0L14_03505 [QCT76519.1]
GH115 (1): E0L14_06900 [QCT77142.1]
GH123 (1): E0L14_02270 [QCT76299.1]
GH125 (1): E0L14_05690 [QCT76921.1]
GH127 (3): E0L14_03165 [QCT76458.1]; E0L14_05775 [QCT80146.1]; E0L14_03115 [QCT76448.1]
GH130 (2): E0L14_08115 [QCT77366.1]; E0L14_10825 [QCT77870.1]
GH133 (1): E0L14_08885 [QCT77512.1]
GH142 (1): E0L14_21460 [QCT79808.1]
GH144 (2): E0L14_05885 [QCT76957.1]; E0L14_03065 [QCT76440.1]
GH154 (1): E0L14_05825 [QCT76946.1]
GH159 (1): E0L14_22590 [QCT80017.1]
GH171 (2): E0L14_06080 [QCT76991.1]; E0L14_06120 [QCT76999.1]
GH172 (2): E0L14_02615 [QCT76360.1]; E0L14_03920 [QCT76587.1]
GH181 (1): E0L14_19465 [QCT79443.1]
GH182 (1): E0L14_03685 [QCT76551.1]
GT1 (1): E0L14_19860 [QCT79517.1]
GT2 (38): E0L14_18755 [QCT79318.1]; E0L14_14610 [QCT78564.1]; E0L14_03795 [QCT76571.1]; E0L14_22270 [QCT79959.1]; E0L14_00350 [QCT75967.1]; E0L14_14635 [QCT78569.1]; E0L14_01070 [QCT76096.1]; E0L14_05120 [QCT76815.1]; E0L14_06100 [QCT76995.1]; E0L14_12025 [QCT78081.1]; E0L14_21205 [QCT79768.1]; E0L14_11105 [QCT77918.1]; E0L14_09980 [QCT77713.1]; E0L14_22295 [QCT79964.1]; E0L14_18725 [QCT79312.1]; E0L14_04210 [QCT76644.1]; E0L14_11125 [QCT77922.1]; E0L14_05125 [QCT76816.1]; E0L14_22285 [QCT79962.1]; E0L14_00355 [QCT75968.1]; E0L14_14595 [QCT78561.1]; E0L14_13835 [QCT78421.1]; E0L14_06370 [QCT77047.1]; E0L14_14640 [QCT78570.1]; E0L14_09430 [QCT77615.1]; E0L14_14645 [QCT78571.1]; E0L14_00050 [QCT75915.1]; E0L14_18735 [QCT79314.1]; E0L14_12020 [QCT78080.1]; E0L14_18730 [QCT79313.1]; E0L14_22290 [QCT79963.1]; E0L14_09405 [QCT77610.1]; E0L14_00365 [QCT75970.1]; E0L14_17660 [QCT79115.1]; E0L14_19610 [QCT79471.1]; E0L14_13830 [QCT78420.1]; E0L14_12010 [QCT78078.1]; E0L14_17650 [QCT79113.1]
GT3 (1): E0L14_18420 [QCT79262.1]
GT4 (24): E0L14_11120 [QCT77921.1]; E0L14_03245 [QCT76474.1]; E0L14_13865 [QCT78427.1]; E0L14_09390 [QCT77607.1]; E0L14_09425 [QCT77614.1]; E0L14_07955 (fragment) [QCT77336.1]; E0L14_17640 [QCT79111.1]; E0L14_17635 [QCT79110.1]; E0L14_09415 [QCT77612.1]; E0L14_18785 [QCT79324.1]; E0L14_08890 [QCT77513.1]; E0L14_14615 [QCT78565.1]; E0L14_03790 [QCT76570.1]; E0L14_07990 [QCT77342.1]; E0L14_17630 [QCT79109.1]; E0L14_01125 [QCT76107.1]; E0L14_03770 [QCT76566.1]; E0L14_22275 [QCT79960.1]; E0L14_04230 [QCT76648.1]; E0L14_21050 [QCT79742.1]; E0L14_18770 [QCT79321.1]; E0L14_03760 [QCT76564.1]; E0L14_14620 [QCT78566.1]; E0L14_13845 [QCT78423.1]
GT5 (1): E0L14_08905 (fragment) [QCT77516.1]
GT8 (3): E0L14_03250 [QCT76475.1]; E0L14_11995 [QCT78075.1]; E0L14_05110 [QCT76813.1]
GT10 (2): E0L14_22300 (fragment) [QCT79965.1]; E0L14_01075 [QCT76097.1]
GT11 (3): E0L14_13815 [QCT78417.1]; E0L14_00370 [QCT75971.1]; E0L14_09385 [QCT77606.1]
GT19 (1): E0L14_07735 (LpxB) [QCT77295.1]
GT26 (1): E0L14_18790 [QCT79325.1]
GT28 (1): E0L14_05460 (MurG) [QCT76877.1]
GT30 (1): E0L14_02250 [QCT76295.1]
GT35 (1): E0L14_18415 [QCT79261.1]
GT51 (4): E0L14_15830 [QCT78791.1]; E0L14_10985 (PbpC) [QCT77897.1]; E0L14_06685 [QCT77101.1]; E0L14_14105 [QCT78472.1]
GT119 (2): E0L14_01580 [QCT76180.1]; E0L14_05465 [QCT76878.1]
GT122 (2): E0L14_00360 [QCT75969.1]; E0L14_22280 [QCT79961.1]
GT130 (1): E0L14_12015 [QCT78079.1]
GTnc (7): E0L14_04235 [QCT76649.1]; E0L14_12215 [QCT78116.1]; E0L14_07295 [QCT77214.1]; E0L14_03765 [QCT76565.1]; E0L14_00375 [QCT75972.1]; E0L14_18745 [QCT79316.1]; E0L14_07965 (fragment) [QCT77338.1]
PL8 (1): E0L14_12195 [QCT78112.1]
PL33 (1): E0L14_05850 [QCT76950.1]
PLnc (1): E0L14_07985 [QCT77341.1]
CE4 (1): E0L14_04615 [QCT76719.1]
CE9 (2): E0L14_19545 (NagA) [QCT79459.1]; E0L14_18495 (NagA) [QCT79271.1]
CE11 (1): E0L14_08410 [QCT77421.1]
CE20 (2): E0L14_21455 [QCT79807.1]; E0L14_13320 [QCT78326.1]
CBM6 (1): E0L14_08070 [QCT77357.1]
CBM13+GH2 (1): E0L14_07555 [QCT77261.1]
CBM20+CBM20+GH77 (1): E0L14_00020 [QCT75909.1]
CBM32 (3): E0L14_22900 [QCT80074.1]; E0L14_07545 [QCT77259.1]; E0L14_19475 [QCT79445.1]
CBM48+GH13 (1): E0L14_16190 [QCT78854.1]
CBM50 (2): E0L14_00595 [QCT76014.1]; E0L14_17115 [QCT79021.1]
CBM50+CBM50+CBM50 (1): E0L14_17840 [QCT79151.1]
CBM66+GH51 (1): E0L14_05780 [QCT76937.1]
CBM93+GH33 (2): E0L14_02390 [QCT76317.1]; E0L14_13305 [QCT78323.1]
CBM98+CBM48+GH13 (1): E0L14_20520 [QCT79642.1]
CBMnc (5): E0L14_19770 [QCT79501.1]; E0L14_04495 [QCT76696.1]; E0L14_19765 [QCT79500.1]; E0L14_06290 [QCT77031.1]; E0L14_13925 [QCT78438.1]

Together, these records describe Bacteroides fragilis CCUG4856T.